EMBL GEMs actinobacterium LLX17: Amino Acid Metabolism
Organism: actinobacterium LLX17
3 reactions and 5 genes.
The model file names no subsystems; reactions are grouped by the subsystem or pathway that their identifiers have in BiGG, VMH, KEGG or MetaCyc, so a group may be only a fragment of its pathway.

1. Pyridoxal-5-phosphate synthase (PLPS)
   Glyceraldehyde 3-phosphate + L-Glutamine + Alpha-D-Ribose 5-phosphate → L-Glutamate + H+ + 3 H2O + Phosphate + Pyridoxal 5'-phosphate  (cytosol)
   Genes: WP_023645899.1 and WP_081692535.1

2. Ornithine transacetylase (ORNTAC), EC 2.3.1.35
   N2-Acetyl-L-ornithine + L-Glutamate ⇌ N-Acetyl-L-glutamate + Ornithine  (cytosol)
   Genes: WP_023645978.1 or WP_023646880.1

3. PUTA3, EC 1.2.1.88
   L-Glutamate 5-semialdehyde + H2O + NAD+ → L-Glutamate + 2 H+ + NADH  (cytosol)
   Genes: WP_023646410.1